A KEGG organism pathway
Organism: Serratia proteamaculans (Prokaryotes > Bacteria > Enterobacteria > Serratia)
Derived from the reference map by orthology, which does not show that the pathway is active here.

Reaction sequence 1
1) Acetyl-CoA + Oxaloacetate <=> Citrate. Citrate + CoA <=> Acetyl-CoA + H2O + Oxaloacetate (R00351, EC 2.3.3.1). Catalysed by citrate synthase: Spro_1262.
2) Citrate <=> cis-Aconitate. Citrate <=> cis-Aconitate + H2O (R01325, EC 4.2.1.3). Catalysed by aconitate hydratase: Spro_2654; aconitate hydratase 2 / 2-methylisocitrate dehydratase: Spro_4008.
3) cis-Aconitate <=> Isocitrate. Isocitrate <=> cis-Aconitate + H2O (R01900, EC 4.2.1.3). Catalysed by aconitate hydratase: Spro_2654; aconitate hydratase 2 / 2-methylisocitrate dehydratase: Spro_4008.
4) Isocitrate => Glyoxylate. Isocitrate <=> Succinate + Glyoxylate (R00479, EC 4.1.3.1). Catalysed by isocitrate/methylisocitrate lyase: Spro_4502.
5) Acetyl-CoA + Glyoxylate <=> (S)-Malate. (S)-Malate + CoA <=> Acetyl-CoA + H2O + Glyoxylate (R00472, EC 2.3.3.9). Catalysed by malate synthase: Spro_4503.
6) (S)-Malate <=> Oxaloacetate. (S)-Malate + NAD+ <=> Oxaloacetate + NADH + H+ (R00342, EC 1.1.1.37). Catalysed by malate dehydrogenase: Spro_0469.

Further reactions
* Acetyl-CoA => Acetoacetyl-CoA. 2 Acetyl-CoA <=> CoA + Acetoacetyl-CoA (R00238, EC 2.3.1.9). Catalysed by acetyl-CoA C-acetyltransferase: Spro_0592.
* 2-Phosphoglycolate => Glycolate. 2-Phosphoglycolate + H2O <=> Glycolate + Orthophosphate (R01334, EC 3.1.3.18). Catalysed by phosphoglycolate phosphatase: Spro_1697, Spro_4600.
* Hydrogen peroxide => Oxygen. 2 Hydrogen peroxide <=> Oxygen + 2 H2O (R00009, EC 1.11.1.6). Catalysed by catalase: Spro_0377, Spro_3278.
* Glycine => L-Serine. 5,10-Methylenetetrahydrofolate + Glycine + H2O <=> Tetrahydrofolate + L-Serine (R00945, EC 2.1.2.1). Catalysed by glycine hydroxymethyltransferase: Spro_3638.
* Hydroxypyruvate => D-Glycerate. D-Glycerate + NAD+ <=> Hydroxypyruvate + NADH + H+ (R01388, EC 1.1.1.81). Catalysed by glyoxylate/hydroxypyruvate/2-ketogluconate reductase: Spro_0057; glyoxylate/hydroxypyruvate reductase: Spro_1933.
* Hydroxypyruvate => D-Glycerate. D-Glycerate + NADP+ <=> Hydroxypyruvate + NADPH + H+ (R01392, EC 1.1.1.79, 1.1.1.81). Catalysed by glyoxylate/hydroxypyruvate/2-ketogluconate reductase: Spro_0057; glyoxylate/hydroxypyruvate reductase: Spro_1933.
* Glycine => Ammonia. Glycine + Tetrahydrofolate + NAD+ <=> 5,10-Methylenetetrahydrofolate + Ammonia + CO2 + NADH + H+ (R01221, EC 1.4.1.27). Catalysed by glycine cleavage system P protein (glycine dehydrogenase): Spro_3914; dihydrolipoyl dehydrogenase: Spro_4009, Spro_4777; glycine cleavage system T protein (aminomethyltransferase): Spro_3916; glycine cleavage system H protein: Spro_3915.
* Oxalate => Formate. Oxalate <=> Formate + CO2 (R00522, EC 4.1.1.2). Catalysed by oxalate decarboxylase: Spro_2322.
* Formate <=> CO2. Formate + NAD+ <=> H+ + CO2 + NADH (R00519, EC 1.17.1.9). Catalysed by formate dehydrogenase major subunit: Spro_0083, Spro_0084; formate dehydrogenase iron-sulfur subunit: Spro_0085; formate dehydrogenase subunit gamma: Spro_0086.
* Glycolate <=> Glyoxylate. Glycolate + NADP+ <=> Glyoxylate + NADPH + H+ (R00465, EC 1.1.1.79). Catalysed by glyoxylate/hydroxypyruvate/2-ketogluconate reductase: Spro_0057; glyoxylate/hydroxypyruvate reductase: Spro_1933.
* L-Glutamate => L-Glutamine. ATP + L-Glutamate + Ammonia <=> ADP + Orthophosphate + L-Glutamine (R00253, EC 6.3.1.2). Catalysed by glutamine synthetase: Spro_4881.
* Hydroxypyruvate <=> 2-Hydroxy-3-oxopropanoate (R01394, EC 5.3.1.22). Catalysed by hydroxypyruvate isomerase: Spro_2394.
* D-Glycerate => 2-Phospho-D-glycerate. D-Glycerate + ATP <=> 2-Phospho-D-glycerate + ADP (R08572, EC 2.7.1.165). Catalysed by glycerate 2-kinase: Spro_1142.
* Acetate => Acetyl-CoA. ATP + Acetate + CoA <=> AMP + Diphosphate + Acetyl-CoA (R00235, EC 6.2.1.1). Catalysed by acetyl-CoA synthetase: Spro_0297.
* 4-Hydroxy-2-oxoglutarate <=> Pyruvate + Glyoxylate (R00470, EC 4.1.3.42). Catalysed by 2-dehydro-3-deoxyphosphogluconate aldolase / (4S)-4-hydroxy-2-oxoglutarate aldolase: Spro_2767, Spro_4500.
* N-Formylderivatives => Formate. N-Formyl-L-glutamate + H2O <=> Formate + L-Glutamate (R00525, EC 3.5.1.68). Catalysed by N-formylglutamate deformylase: Spro_2076.
* N-Formylderivatives => Formate. 10-Formyltetrahydrofolate + H2O <=> Formate + Tetrahydrofolate (R00944, EC 3.5.1.10). Catalysed by formyltetrahydrofolate deformylase: Spro_2713.

Compounds on the reference map, across all species
Oxygen; CO2; Ammonia; Pyruvate; Acetyl-CoA; L-Glutamate; 2-Oxoglutarate; Hydrogen peroxide; Acetate; Oxaloacetate; Glycine; Succinate; Glyoxylate; L-Aspartate; Formate; L-Glutamine; L-Serine; Succinyl-CoA; Propanoyl-CoA; Glycerone phosphate; Butanoyl-CoA; (S)-Malate; Citrate; Glycolate; Hydroxypyruvate; 3-Phospho-D-glycerate; Oxalate; D-Glycerate; Glycolaldehyde; Isocitrate; Oxalyl-CoA; Acetoacetyl-CoA; cis-Aconitate; meso-Tartaric acid; 2-Phospho-D-glycerate; (S)-Methylmalonyl-CoA; Formyl-CoA; Crotonoyl-CoA; Pentanoyl-CoA; (R,R)-Tartaric acid; Dihydroxyfumarate; 2-Phosphoglycolate; 4-Hydroxy-2-oxoglutarate; 2-Hydroxy-3-oxopropanoate; D-Ribulose 1,5-bisphosphate; (R)-Methylmalonyl-CoA; Ethylene glycol; Mesaconate; 3-Ethylmalate; 3-Oxalomalate; 3-Propylmalate; Formyl phosphate; 2-Hydroxy-3-oxoadipate; 2-Hydroxy-3-oxosuccinate; trans-2,3-Epoxysuccinate; (R)-3-Hydroxybutanoyl-CoA; L-threo-3-Methylaspartate; L-Malyl-CoA; Iminoaspartate; L-erythro-3-Methylmalyl-CoA; 2-Methylfumaryl-CoA; N-Formylderivatives; (2S)-Ethylmalonyl-CoA; (2S)-Methylsuccinyl-CoA; D-erythro-3-Hydroxyaspartate; (2R)-Ethylmalonyl-CoA; D-Ribulose 1-phosphate

The pathway described above: Glyoxylate and dicarboxylate metabolism - Serratia proteamaculans
KEGG pathway spe00630
Class: Metabolism > Carbohydrate metabolism

Modules complete in this genome
* Glyoxylate cycle (M00012)
* Glycine cleavage system (M00621)

Related pathways
* Glycolysis / Gluconeogenesis; Citrate cycle (TCA cycle); Pentose phosphate pathway; Ascorbate and aldarate metabolism; Fatty acid degradation; Purine metabolism; Alanine, aspartate and glutamate metabolism; Glycine, serine and threonine metabolism; Cysteine and methionine metabolism; Pyruvate metabolism; Carbon fixation by Calvin cycle; Vitamin B6 metabolism; Nitrogen metabolism
